Cyanoamino acid metabolism - Neisseria elongata
KEGG pathway nel00460
Organism: Neisseria elongata (Prokaryotes > Bacteria > Betaproteobacteria > Neisseria)
Derived from the reference map by orthology, which does not show that the pathway is active here.
Class: Metabolism > Metabolism of other amino acids

Reactions:
* L-Asparagine => L-Aspartate. L-Asparagine + H2O <=> L-Aspartate + Ammonia (R00485, EC 3.5.1.1). Catalysed by L-asparaginase: NELON_07280.
* Glycine <=> L-Serine. 5,10-Methylenetetrahydrofolate + Glycine + H2O <=> Tetrahydrofolate + L-Serine (R00945, EC 2.1.2.1). Catalysed by glycine hydroxymethyltransferase: glyA (NELON_09740).
